Amino acid metabolism > biosynthesis > aspartate family > aspartate-derived amino acids > methionine > salvage pathway > trifunctional methylthioribulose-1-phosphate dehydratase/enolase/phosphatase (DEP)
Vanilla planifolia, MapMan bin assignment (PLAZA 5.0)

Identifier: 4.1.2.2.6.4.4
Parent bin: Amino acid metabolism > biosynthesis > aspartate family > aspartate-derived amino acids > methionine > salvage pathway

Genes assigned to this bin (1):
- HPP92_020260
